MapMan bin: Secondary metabolism > phenolics > flavonoid biosynthesis > flavonols > flavonol synthase
Species: Zoysia japonica ssp. nagirizaki
Database: MapMan bin assignment (PLAZA 5.0)
Identifier: 9.2.2.6.1
Parent bin: Secondary metabolism > phenolics > flavonoid biosynthesis > flavonols

Genes assigned to this bin (1):
- Zjn_sc00007.1.g03720.1.am.mk
